# Lipid metabolism > lipid degradation > sphingolipid degradation

Organism: Cenchrus purpureus
Source: MapMan bin assignment (PLAZA 5.0)

Lipid metabolism > lipid degradation > sphingolipid degradation > glucosylceramidase (GCD) (12):
GWHGAORA008866 GWHGAORA011539 GWHGAORA013524 GWHGAORA013525 GWHGAORA018279 GWHGAORA018296 GWHGAORA026832 GWHGAORA035531 GWHGAORA042505 GWHGAORA047420 GWHGAORA047421 GWHGAORA052283

Lipid metabolism > lipid degradation > sphingolipid degradation > ceramidase activities (8):
GWHGAORA019299, GWHGAORA032357, GWHGAORA032358, GWHGAORA034101, GWHGAORA040832, GWHGAORA043997, GWHGAORA043999, GWHGAORA051344

Lipid metabolism > lipid degradation > sphingolipid degradation > sphingosine kinase (5):
- GWHGAORA006637
- GWHGAORA007210
- GWHGAORA031377
- GWHGAORA045052
- GWHGAORA049143

Lipid metabolism > lipid degradation > sphingolipid degradation > sphingosine-1-phosphate lyase (2):
- GWHGAORA033208
- GWHGAORA041756

Identifier: 5.7.5
Parent bin: Lipid metabolism > lipid degradation
Child terms with annotated genes: Lipid metabolism > lipid degradation > sphingolipid degradation > glucosylceramidase (GCD) (12); Lipid metabolism > lipid degradation > sphingolipid degradation > ceramidase activities (8); Lipid metabolism > lipid degradation > sphingolipid degradation > sphingosine kinase (5); Lipid metabolism > lipid degradation > sphingolipid degradation > sphingosine-1-phosphate lyase (2)
